MapMan bin: Protein modification > lipidation > glycophosphatidylinositol (GPI) anchor addition > GPI pre-assembly > mannosyltransferase-I complex
Species: Lactuca sativa
Database: MapMan bin assignment (PLAZA 5.0)
Identifier: 18.3.4.1.3
Parent bin: Protein modification > lipidation > glycophosphatidylinositol (GPI) anchor addition > GPI pre-assembly
Child terms with annotated genes: Protein modification > lipidation > glycophosphatidylinositol (GPI) anchor addition > GPI pre-assembly > mannosyltransferase-I complex > alpha-1,4-mannosyltransferase component PIG-M (1); Protein modification > lipidation > glycophosphatidylinositol (GPI) anchor addition > GPI pre-assembly > mannosyltransferase-I complex > stabilizing component PIG-X (1)

Protein modification > lipidation > glycophosphatidylinositol (GPI) anchor addition > GPI pre-assembly > mannosyltransferase-I complex > alpha-1,4-mannosyltransferase component PIG-M (1):
- Lsat_1_v5_gn_9_118221

Protein modification > lipidation > glycophosphatidylinositol (GPI) anchor addition > GPI pre-assembly > mannosyltransferase-I complex > stabilizing component PIG-X (1):
- Lsat_1_v5_gn_6_80180
